One subsystem of EMBL GEMs Enterococcus thailandicus F0711D 46, a genome-scale metabolic model of Enterococcus thailandicus F0711D 46: 3 reactions and 2 genes.
The model file names no subsystems; reactions are grouped by the subsystem or pathway that their identifiers have in BiGG, VMH, KEGG or MetaCyc, so a group may be only a fragment of its pathway.

1. 4-aminobutyrate/glutamate antiport
   4-Aminobutanoate [cytosol] + L-Glutamate [extracellular space] ⇌ L-Glutamate [cytosol] + 4-Aminobutanoate [extracellular space]
   Genes: WP_067481450.1

2. 3-hydroxycinnamic acid transport via proton symport, reversible
   3-hydroxycinnamic acid [extracellular space] + H+ [extracellular space] ⇌ 3-hydroxycinnamic acid [cytosol] + H+ [cytosol]
   Genes: CK496_RS10015 [WP_067482647_1]

3. 3-(3-hydroxyphenyl)propionate transport via proton symport, reversible
   3-(3-hydroxy-phenyl)propionate [extracellular space] + H+ [extracellular space] ⇌ 3-(3-hydroxy-phenyl)propionate [cytosol] + H+ [cytosol]
   Genes: CK496_RS10015 [WP_067482647_1]

Genes: WP_067481450.1, CK496_RS10015

Subsystem: Putative Transporters